Carbon fixation pathways in prokaryotes - Desulforamulus reducens
KEGG pathway drm00720
Organism: Desulforamulus reducens (Prokaryotes > Bacteria > Clostridia > Desulforamulus)
Derived from the reference map by orthology, which does not show that the pathway is active here.
Class: Metabolism > Energy metabolism

Carbon fixation is an important pathway for autotrophs living in various environments. Plants and cyanobacteria fix CO2 as organic compounds using solar energy mainly by the reductive pentose phosphate cycle (also called Calvin cycle, Calvin-Benson cycle, or Calvin-Benson-Bassham cycle). There are, at least, five additional carbon fixation pathways known to exist in autotrophic bacteria and archaea, which differ in reducing compounds, energy source, and oxygen sensitivity of enzymes. (i) The reductive citric acid cycle (Arnon-Buchanan cycle) is found in microaerophiles and anaerobes, such as green sulfur bacteria. In one complete turn of this cycle, four molecules of CO2 are fixed by the enzymes that are sensitive to oxygen, resulting in the production of one molecule of oxaloacetate, which is itself an intermediate of the cycle. (ii) The reductive acetyl-CoA pathway (Wood-Ljungdahl pathway) is found in strictly anaerobic bacteria and archaea (Proteobacteria, Planctomycetes, Spirochaetes, and Euryarchaeota), some of which are methane-forming. A bifunctional enzyme, carbon monoxide dehydrogenase/acetyl-CoA synthase, catalyzes the reactions from CO2 to CO and from CO2 to a methyl group, and then to generate acetyl-CoA. (iii) The 3-hydroxypropionate bicycle is found in some green non-sulphur bacteria of the family Chloroflexaceae. In one complete turn of this bicycle, three molecules of bicarbonate are converted into one molecule of pyruvate. In addition, this bicycle provides the secondary benefit of useful intermediates for biosynthesis: acetyl-CoA, glyoxylate, and succinyl-CoA. (iv) The hydroxypropionate-hydroxybutyrate cycle is found in aerobic Crenarchaeota, Acidianus, Metallosphaera, and Sulfolobales. Some of the intermediates and the carboxylation reactions are the same as in the 3-hydroxypropionate bicycle. One complete turn of this cycle generates two molecules of acetyl-CoA, one of which is reutilized in the the cycle and the other is removed for cell material biosynthesis. (v) The dicarboxylate-hydroxybutyrate cycle was named after its intermediates: succinate (a kind of dicarboxylate) and hydroxybutyrate. This cycle has been found only in Ignicoccus hospitals, a strictly anaerobic hyperthermophilic archaea. Recent genome study suggests that this cycle may exist in Desulfurococcales (to which Ignicoccus belongs) and Thermoproteales (a taxon close to the origin of archaea). The first half of the cycle, from acetyl-CoA to succinate-CoA, corresponds to the reductive citric acid cycle and the latter half of the cycle, from succinate-CoA to two molecules of acetyl-CoA, corresponds to the hydroxypropionate-hydroxybutyrate cycle.

[Phosphate acetyltransferase-acetate kinase pathway, acetyl-CoA => acetate (module M00579, complete in this genome)]
(1) Acetyl-CoA <=> Acetyl phosphate. Acetyl-CoA + Orthophosphate <=> CoA + Acetyl phosphate (R00230, EC 2.3.1.8). Catalysed by putative phosphotransacetylase: Dred_1306, Dred_2095.
(2) Acetyl phosphate <=> Acetate. ATP + Acetate <=> ADP + Acetyl phosphate (R00315, EC 2.7.2.1). Catalysed by acetate kinase: Dred_2094.

[Reductive citrate cycle (Arnon-Buchanan cycle) (module M00173, partly present)]
(1) Acetyl-CoA => Pyruvate. 2 Reduced ferredoxin + Acetyl-CoA + CO2 + 2 H+ <=> 2 Oxidized ferredoxin + Pyruvate + CoA (R01196, EC 1.2.7.11). Catalysed by 2-oxoglutarate/2-oxoacid ferredoxin oxidoreductase subunit alpha: Dred_0047, Dred_2825; 2-oxoglutarate/2-oxoacid ferredoxin oxidoreductase subunit beta: Dred_0048, Dred_2824.
(2) Pyruvate => Phosphoenolpyruvate. ATP + Pyruvate + H2O <=> AMP + Phosphoenolpyruvate + Orthophosphate (R00199, EC 2.7.9.2). Catalysed by pyruvate, water dikinase: Dred_2466. Alternatively: ATP + Pyruvate + Orthophosphate <=> AMP + Phosphoenolpyruvate + Diphosphate (R00206, EC 2.7.9.1). Catalysed by pyruvate, orthophosphate dikinase: Dred_2469.
(3) Phosphoenolpyruvate => Oxaloacetate. Reaction R00345. No gene is listed for this step.
(4) Oxaloacetate => (S)-Malate. (S)-Malate + NAD+ <=> Oxaloacetate + NADH + H+ (R00342, EC 1.1.1.37). Catalysed by malate dehydrogenase: Dred_1867.
(5) (S)-Malate <=> Fumarate. (S)-Malate <=> Fumarate + H2O (R01082, EC 4.2.1.2). Catalysed by fumarate hydratase subunit alpha: Dred_1872; fumarate hydratase subunit beta: Dred_1871.
(6) Fumarate <=> Succinate. Quinone + Succinate <=> Hydroquinone + Fumarate (R02164, EC 1.3.5.1). Catalysed by succinate dehydrogenase flavoprotein subunit: Dred_1869; succinate dehydrogenase iron-sulfur subunit: Dred_1868; succinate dehydrogenase cytochrome b subunit: Dred_1870.
(7) Succinate => Succinyl-CoA. Reaction R00405. No gene is listed for this step.
(8) Succinyl-CoA => 2-Oxoglutarate. 2 Reduced ferredoxin + Succinyl-CoA + CO2 + 2 H+ <=> 2 Oxidized ferredoxin + 2-Oxoglutarate + CoA (R01197, EC 1.2.7.11, 1.2.7.3). Catalysed by 2-oxoglutarate/2-oxoacid ferredoxin oxidoreductase subunit alpha: Dred_0047, Dred_2825; 2-oxoglutarate/2-oxoacid ferredoxin oxidoreductase subunit beta: Dred_0048, Dred_2824; 2-oxoglutarate ferredoxin oxidoreductase subunit delta: Dred_0050, Dred_2822; 2-oxoglutarate ferredoxin oxidoreductase subunit gamma: Dred_0049, Dred_2823.
(9) 2-Oxoglutarate => Isocitrate. Isocitrate + NADP+ <=> 2-Oxoglutarate + CO2 + NADPH + H+ (R00267, EC 1.1.1.42). Catalysed by isocitrate dehydrogenase: Dred_3254.
(10) Isocitrate => cis-Aconitate. Reaction R01900. No gene is listed for this step.
(11) cis-Aconitate => Citrate. Reaction R01325. No gene is listed for this step.
(12) Citrate => (3S)-Citryl-CoA. Reaction R01322. No gene is listed for this step.
(13) (3S)-Citryl-CoA => Oxaloacetate + Acetyl-CoA. Reaction R00354. No gene is listed for this step.

[Reductive acetyl-CoA pathway (Wood-Ljungdahl pathway) (module M00377, partly present)]
(1) CO2 => CO. CO + H2O + 2 Oxidized ferredoxin <=> CO2 + 2 Reduced ferredoxin + 2 H+ (R07157, EC 1.2.7.4). Catalysed by anaerobic carbon-monoxide dehydrogenase catalytic subunit: Dred_0652.
(2) From the substrate of step 1: CO2 => Formate. Reaction R00134 or R12754. No gene is listed for this step.
(3) Formate + Tetrahydrofolate => 10-Formyltetrahydrofolate. Tetrahydrofolate + Formate + ATP <=> ADP + Orthophosphate + 10-Formyltetrahydrofolate (R00943, EC 6.3.4.3). Catalysed by formate--tetrahydrofolate ligase: Dred_0129.
(4) 10-Formyltetrahydrofolate => 5,10-Methenyltetrahydrofolate. 5,10-Methenyltetrahydrofolate + H2O <=> 10-Formyltetrahydrofolate + H+ (R01655, EC 3.5.4.9). Catalysed by methylenetetrahydrofolate dehydrogenase (NADP+) / methenyltetrahydrofolate cyclohydrolase: Dred_1073; methenyltetrahydrofolate cyclohydrolase: Dred_1074.
(5) 5,10-Methenyltetrahydrofolate => 5,10-Methylenetetrahydrofolate. 5,10-Methylenetetrahydrofolate + NADP+ <=> 5,10-Methenyltetrahydrofolate + NADPH (R01220, EC 1.5.1.5). Catalysed by methylenetetrahydrofolate dehydrogenase (NADP+) / methenyltetrahydrofolate cyclohydrolase: Dred_1073.
(6) 5,10-Methylenetetrahydrofolate => 5-Methyltetrahydrofolate. 5-Methyltetrahydrofolate + NAD+ <=> 5,10-Methylenetetrahydrofolate + NADH + H+ (R07168, EC 1.5.1.54). Catalysed by methylenetetrahydrofolate reductase (NADH): Dred_2192.
(7) CO + 5-Methyltetrahydrofolate => Tetrahydrofolate + Acetyl-CoA. Reaction R02289 then R08433 or R10243. No gene is listed for this step.

[Further reactions]
Acetyl-CoA => Malonyl-CoA. ATP + Acetyl-CoA + HCO3- <=> ADP + Orthophosphate + Malonyl-CoA (R00742, EC 6.4.1.2). Catalysed by acetyl-CoA carboxylase, biotin carboxylase subunit: Dred_1065; acetyl-CoA carboxylase carboxyl transferase subunit alpha: Dred_2314; acetyl-CoA carboxylase carboxyl transferase subunit beta: Dred_2315.
(R)-Methylmalonyl-CoA <=> Succinyl-CoA (R00833, EC 5.4.99.2). Catalysed by methylmalonyl-CoA mutase, N-terminal domain: Dred_1768; methylmalonyl-CoA mutase, C-terminal domain: Dred_1769, Dred_1771.
Acetoacetyl-CoA => Acetyl-CoA. 2 Acetyl-CoA <=> CoA + Acetoacetyl-CoA (R00238, EC 2.3.1.9). Catalysed by acetyl-CoA C-acetyltransferase: Dred_0400, Dred_1491, Dred_1784, Dred_1892.

[Compounds on the reference map, across all species]
CO2; Pyruvate; Acetyl-CoA; 2-Oxoglutarate; Acetate; Oxaloacetate; Succinate; Glyoxylate; Formate; Phosphoenolpyruvate; Malonyl-CoA; Succinyl-CoA; Propanoyl-CoA; Tetrahydrofolate; Fumarate; 5,10-Methylenetetrahydrofolate; (S)-Malate; Citrate; 3-Oxopropanoate; Acetyl phosphate; Succinate semialdehyde; 10-Formyltetrahydrofolate; CO; HCO3-; Isocitrate; Acetoacetyl-CoA; cis-Aconitate; 5-Methyltetrahydrofolate; 5,10-Methenyltetrahydrofolate; (3S)-Citryl-CoA; (S)-Methylmalonyl-CoA; Crotonoyl-CoA; Propenoyl-CoA; 4-Hydroxybutanoic acid; (3S)-Citramalyl-CoA; 3-Hydroxypropanoate; (S)-3-Hydroxybutanoyl-CoA; (R)-Methylmalonyl-CoA; L-Malyl-CoA; 3-Hydroxypropionyl-CoA; L-erythro-3-Methylmalyl-CoA; 2-Methylfumaryl-CoA; 4-Hydroxybutyryl-CoA; 3-Methylfumaryl-CoA

[Modules complete in this genome]
Phosphate acetyltransferase-acetate kinase pathway, acetyl-CoA => acetate (M00579)

[Related pathways]
Carbon fixation by Calvin cycle
